Lyases: phosphorus-oxygen lyases (EC 4.6) in the metabolic network misc_iNJ661m of Mycobacterium tuberculosis (strain ATCC 25618 / H37Rv)

- 2-C-methyl-D-erythritol 2,4-cyclodiphosphate synthase (MECDPS): 4-CDP-2-C-methyl-D-erythritol 2-phosphate => CMP + 2-C-methyl-D-erythritol 2,4-cyclic diphosphate [cytoplasm]. Genes: ispF. EC 4.6.1.12
- Guanylate cyclase (GUACYC): GTP => diphosphate + 3',5'-cyclic GMP [cytoplasm]. Genes: Rv2435c. EC 4.6.1.2
- Adenylate cyclase (ADNCYC): ATP => diphosphate + 3',5'-cyclic AMP [cytoplasm]. Genes: cya or Rv2435c or Rv1647 or Rv1264 or (Rv1318c and Rv1319c and Rv1320c). EC 4.6.1.1
